# RNA degradation - Rossellomorea marisflavi
KEGG pathway rmf03018
Organism: Rossellomorea marisflavi (Prokaryotes > Bacteria > Bacilli > Rossellomorea)
Projected from a reference pathway through KEGG orthologs, so not all of it need apply to this organism.
Class: Genetic Information Processing > Folding, sorting and degradation

The correct processing, quality control and turnover of cellular RNA molecules are critical to many aspects in the expression of genetic information. In eukaryotes, two major pathways of mRNA decay exist and both pathways are initiated by poly(A) shortening of the mRNA. In the 5' to 3' pathway, this is followed by decapping which then permits the 5' to 3' exonucleolytic degradation of transcripts. In the 3' to 5' pathway, the exosome, a large multisubunit complex, plays a key role. The exosome exists in archaeal cells, too. In bacteria, endoribonuclease E, a key enzyme involved in RNA decay and processing, organizes a protein complex called degradosome. RNase E or R interacts with the phosphate-dependent exoribonuclease polynucleotide phosphorylase, DEAD-box helicases, and additional factors in the RNA-degrading complex.

Genes:
- D5E69_18600: phosphopyruvate hydratase [K01689; EC 4.2.1.11]
- pnp (D5E69_10370): polyribonucleotide nucleotidyltransferase [K00962; EC 2.7.7.8]
- rnr (D5E69_18585): ribonuclease R [K12573; EC 3.1.13.1]
- D5E69_01575: DEAD/DEAH box helicase [K05592; EC 5.6.2.7]
- D5E69_17935: DEAD/DEAH box helicase [K05592; EC 5.6.2.7]
- recQ (D5E69_12385): DNA helicase RecQ [K03654; EC 5.6.2.4]
- D5E69_13695: RecQ family ATP-dependent DNA helicase [K03654; EC 5.6.2.4]
- rho (D5E69_21055): transcription termination factor Rho [K03628]
- rny (D5E69_10505): ribonuclease Y [K18682; EC 3.1.-.-]
- D5E69_09300: RNase J family beta-CASP ribonuclease [K12574; EC 3.1.-.-]
- D5E69_10415: RNase J family beta-CASP ribonuclease [K12574; EC 3.1.-.-]
- pfkA (D5E69_16300): 6-phosphofructokinase [K00850; EC 2.7.1.11]
- dnaK (D5E69_15175): molecular chaperone DnaK [K04043]
- groL (D5E69_01815): chaperonin GroEL [K04077; EC 5.6.1.7]
- hfq (D5E69_10700): RNA chaperone Hfq [K03666]
- hfq (D5E69_22755): RNA chaperone Hfq [K03666]
